Organism: Sphingomonas xinjiangensis. Proteins placed by automatic annotation (unreviewed entries).

Sub-pathway: dUMP from dCTP (dUTP route)
Step 1 of 2: dCTP deaminase (EC 3.5.4.13). Genes: dcd (FHT02_000767, A0A840YB80)
  dCTP + H2O + H(+) = dUTP + NH4(+) [RHEA:22680]
Step 2 of 2: dUTP diphosphatase (EC 3.6.1.23). Genes: dut (FHT02_001740, A0A840YEW6)
  dUTP + H2O = dUMP + diphosphate + H(+) [RHEA:10248]

Pathway: dUMP biosynthesis (pyrimidine metabolism) in Sphingomonas xinjiangensis.
